Carbohydrate metabolism > trehalose metabolism
Salvia bowleyana, MapMan bin assignment (PLAZA 5.0)

Identifier: 3.3
Parent bin: Carbohydrate metabolism
Child terms with annotated genes: Carbohydrate metabolism > trehalose metabolism > trehalose-6-phosphate synthase (2); Carbohydrate metabolism > trehalose metabolism > trehalose-6-phosphate phosphatase (9); Carbohydrate metabolism > trehalose metabolism > trehalase (1)

Carbohydrate metabolism > trehalose metabolism > trehalose-6-phosphate synthase (2):
SalBow7G3363 SalBow8G3352

Carbohydrate metabolism > trehalose metabolism > trehalose-6-phosphate phosphatase (9):
SalBow6G7237, SalBow4G1126, SalBow4G1244, SalBow7G3642, SalBow5G4528, SalBow4G0007, SalBow3G3407, SalBow4G1592, SalBow5G0467

Carbohydrate metabolism > trehalose metabolism > trehalase (1):
- SalBow6G0547
